MapMan bin: Carbohydrate metabolism > nucleotide sugar biosynthesis > UDP-D-xylose biosynthesis > UDP-D-glucuronic acid decarboxylase
Species: Brachypodium distachyon
Database: MapMan bin assignment (PLAZA 5.0)
Identifier: 3.13.5.1
Parent bin: Carbohydrate metabolism > nucleotide sugar biosynthesis > UDP-D-xylose biosynthesis

Genes assigned to this bin (6):
LOC100825240, LOC100833041, LOC100834000, LOC100835820, LOC100839298, LOC100846235
